Organism: Gillisella terrae. Proteins placed by automatic annotation (unreviewed entries).

Sub-pathway: IMP from 5-formamido-1-(5-phospho-D-ribosyl)imidazole-4-carboxamide
Step 1 of 1: IMP cyclohydrolase (EC 3.5.4.10); phosphoribosylaminoimidazolecarboxamide formyltransferase (EC 2.1.2.3). Genes: purH (E6C51_10900, A0A4V3W882)
  IMP + H2O = 5-formamido-1-(5-phospho-D-ribosyl)imidazole-4-carboxamide [RHEA:18445]
  (6R)-10-formyltetrahydrofolate + 5-amino-1-(5-phospho-beta-D-ribosyl)imidazole-4-carboxamide = 5-formamido-1-(5-phospho-D-ribosyl)imidazole-4-carboxamide + (6S)-5,6,7,8-tetrahydrofolate [RHEA:22192]

Sub-pathway: N(1)-(5-phospho-D-ribosyl)glycinamide from 5-phospho-alpha-D-ribose 1-diphosphate
Step 1 of 2: amidophosphoribosyltransferase (EC 2.4.2.14). Genes: purF (E6C51_06615, A0A4S4A261)
  5-phospho-beta-D-ribosylamine + L-glutamate + diphosphate = 5-phospho-alpha-D-ribose 1-diphosphate + L-glutamine + H2O [RHEA:14905]
Step 2 of 2: phosphoribosylamine--glycine ligase (EC 6.3.4.13). Genes: purD (E6C51_08930, A0A4S3ZYC3)
  5-phospho-beta-D-ribosylamine + glycine + ATP = N(1)-(5-phospho-beta-D-ribosyl)glycinamide + ADP + phosphate + H(+) [RHEA:17453]

Sub-pathway: N(2)-formyl-N(1)-(5-phospho-D-ribosyl)glycinamide from N(1)-(5-phospho-D-ribosyl)glycinamide (10-formyl THF route)
Step 1 of 1: phosphoribosylglycinamide formyltransferase 1 (EC 2.1.2.2). Genes: purN (E6C51_06345, A0A4S4A217)
  N(1)-(5-phospho-beta-D-ribosyl)glycinamide + (6R)-10-formyltetrahydrofolate = N(2)-formyl-N(1)-(5-phospho-beta-D-ribosyl)glycinamide + (6S)-5,6,7,8-tetrahydrofolate + H(+) [RHEA:15053]

Sub-pathway: 5-amino-1-(5-phospho-D-ribosyl)imidazole from N(2)-formyl-N(1)-(5-phospho-D-ribosyl)glycinamide
Step 1 of 2: phosphoribosylformylglycinamidine synthase (EC 6.3.5.3). Genes: purL (E6C51_05025, A0A4S4A1K1), purS (E6C51_05150, A0A4S4A1K4)
  N(2)-formyl-N(1)-(5-phospho-beta-D-ribosyl)glycinamide + L-glutamine + ATP + H2O = 2-formamido-N(1)-(5-O-phospho-beta-D-ribosyl)acetamidine + L-glutamate + ADP + phosphate + H(+) [RHEA:17129]
Step 1 of 2: phosphoribosylformylglycinamidine synthase (EC 6.3.5.3); glutaminase (EC 3.5.1.2). Genes: purQ (E6C51_05155, A0A4S4A2R6)
  N(2)-formyl-N(1)-(5-phospho-beta-D-ribosyl)glycinamide + L-glutamine + ATP + H2O = 2-formamido-N(1)-(5-O-phospho-beta-D-ribosyl)acetamidine + L-glutamate + ADP + phosphate + H(+) [RHEA:17129]
  L-glutamine + H2O = L-glutamate + NH4(+) [RHEA:15889]
Step 2 of 2: phosphoribosylformylglycinamidine cyclo-ligase (EC 6.3.3.1). Genes: purM (E6C51_06340, A0A4V3W8S7)
  2-formamido-N(1)-(5-O-phospho-beta-D-ribosyl)acetamidine + ATP = 5-amino-1-(5-phospho-beta-D-ribosyl)imidazole + ADP + phosphate + H(+) [RHEA:23032]

Sub-pathway: 5-amino-1-(5-phospho-D-ribosyl)imidazole-4-carboxylate from 5-amino-1-(5-phospho-D-ribosyl)imidazole (N5-CAIR route)
Step 1 of 2: 5-(carboxyamino)imidazole ribonucleotide synthase (EC 6.3.4.18). Genes: purK (E6C51_00015, A0A4S4A5G2)
  5-amino-1-(5-phospho-beta-D-ribosyl)imidazole + hydrogencarbonate + ATP = 5-carboxyamino-1-(5-phospho-D-ribosyl)imidazole + ADP + phosphate + 2 H(+) [RHEA:19317]
Step 2 of 2: 5-(carboxyamino)imidazole ribonucleotide mutase (EC 5.4.99.18). Genes: purE (E6C51_00020, A0A4S4A505)
  5-carboxyamino-1-(5-phospho-D-ribosyl)imidazole + H(+) = 5-amino-1-(5-phospho-D-ribosyl)imidazole-4-carboxylate [RHEA:13193]

Sub-pathway: 5-amino-1-(5-phospho-D-ribosyl)imidazole-4-carboxamide from 5-amino-1-(5-phospho-D-ribosyl)imidazole-4-carboxylate
Step 1 of 2: phosphoribosylaminoimidazolesuccinocarboxamide synthase (EC 6.3.2.6). Genes: purC (E6C51_05145, A0A4S4A1U5), purC (E6C51_19555, A0A4V3W7F2)
  5-amino-1-(5-phospho-D-ribosyl)imidazole-4-carboxylate + L-aspartate + ATP = (2S)-2-[5-amino-1-(5-phospho-beta-D-ribosyl)imidazole-4-carboxamido]succinate + ADP + phosphate + 2 H(+) [RHEA:22628]
Step 2 of 2: adenylosuccinate lyase (EC 4.3.2.2). Genes: E6C51_04500 (A0A4S4A1K3)
  N(6)-(1,2-dicarboxyethyl)-AMP = fumarate + AMP [RHEA:16853]
  (2S)-2-[5-amino-1-(5-phospho-beta-D-ribosyl)imidazole-4-carboxamido]succinate = 5-amino-1-(5-phospho-beta-D-ribosyl)imidazole-4-carboxamide + fumarate [RHEA:23920]

Sub-pathway: formate from 10-formyl-5,6,7,8-tetrahydrofolate
Step 1 of 1: formyltetrahydrofolate deformylase (EC 3.5.1.10). Genes: purU (E6C51_19470, A0A4S3ZNJ3)
  (6R)-10-formyltetrahydrofolate + H2O = (6S)-5,6,7,8-tetrahydrofolate + formate + H(+) [RHEA:19833]

Pathway: IMP biosynthesis via de novo pathway (purine metabolism) in Gillisella terrae.
